# Vancomycin resistance - Flammeovirga pectinis
KEGG pathway fll01502
Organism: Flammeovirga pectinis (Prokaryotes > Bacteria > Bacteroidota > Flammeovirga)
Projected from a reference pathway through KEGG orthologs, so not all of it need apply to this organism.
Only part of this genome's gene assignments is listed here.
Class: Human Diseases > Drug resistance: antimicrobial

## Genes
murF (EI427_07235): UDP-N-acetylmuramoyl-tripeptide--D-alanyl-D-alanine ligase [K01929; EC 6.3.2.10]
murG (EI427_02415): UDP-N-acetylglucosamine--N-acetylmuramyl-(pentapeptide) pyrophosphoryl-undecaprenol N-acetylglucosamine transferase [K02563; EC 2.4.1.227]
EI427_04995: peptidase M15 [K08641; EC 3.4.13.22]
